Organism: Petrimonas mucosa. Proteins placed by automatic annotation (unreviewed entries).

Sub-pathway: AMP from ADP
Step 1 of 1: adenylate kinase (EC 2.7.4.3). Genes: adk (ING2E5A_0480, A0A1G4G4C7)
  AMP + ATP = 2 ADP [RHEA:12973]

Sub-pathway: AMP from adenine
Step 1 of 1: adenine phosphoribosyltransferase (EC 2.4.2.7). Genes: apt (ING2E5A_0252, A0A1G4G3N1)
  AMP + diphosphate = 5-phospho-alpha-D-ribose 1-diphosphate + adenine [RHEA:16609]

Pathway: AMP biosynthesis via salvage pathway (purine metabolism) in Petrimonas mucosa.
